MapMan bin: Phytohormone action > signalling peptides > NCRP (non-cysteine-rich-peptide) category > CEP-peptide activity
Species: Medicago truncatula
Database: MapMan bin assignment (PLAZA 5.0)
Identifier: 11.10.1.3
Parent bin: Phytohormone action > signalling peptides > NCRP (non-cysteine-rich-peptide) category
Child terms with annotated genes: Phytohormone action > signalling peptides > NCRP (non-cysteine-rich-peptide) category > CEP-peptide activity > CEP-precursor polypeptide (5); Phytohormone action > signalling peptides > NCRP (non-cysteine-rich-peptide) category > CEP-peptide activity > CEP-peptide receptor (CEPR) (1)

Phytohormone action > signalling peptides > NCRP (non-cysteine-rich-peptide) category > CEP-peptide activity > CEP-precursor polypeptide (5):
- Medtr8g072170
- Medtr1g020020
- Medtr5g025730
- Medtr5g017710
- Medtr5g030490

Phytohormone action > signalling peptides > NCRP (non-cysteine-rich-peptide) category > CEP-peptide activity > CEP-peptide receptor (CEPR) (1):
Medtr3g110840
